AGORA2 Acidovorax caeni R 24608: Glutathione metabolism
Organism: Acidovorax caeni R 24608
7 reactions and 7 genes.

1. (5-Glutamyl)-peptide:amino-acid 5-glutamyltransferase (5GLUP5T1), EC 2.3.2.2
   L-3-Cyanoalanine + L-glutamate + H+ <-> gamma-Glutamyl-beta-cyanoalanine + H2O  (cytosol)
   Genes: BN2503_RS13280
   MetaNetX MNXR74185

2. (5-Glutamyl)-peptide:amino-acid 5-glutamyltransferase (5GLUP5T2), EC 2.3.2.2
   L-3-Cyanoalanine + L-glutamate + 2 H+ -> gamma-Glutamyl-3-aminopropiononitrile + CO2 + H2O  (cytosol)
   Genes: BN2503_RS13280
   MetaNetX MNXR79647

3. Alanyl Aminopeptidase (Cys-Gly) (AMPTASECG), EC 3.4.11.1, 3.4.11.2, 3.4.11.23, 3.4.13.-, 3.4.13.18
   L-cysteinylglycine + H2O -> L-cysteine + Glycine  (cytosol)
   Genes: BN2503_RS05670 or BN2503_RS02525 or BN2503_RS10200
   Rhea 28786; KEGG R00899; MetaNetX MNXR95828

4. Gamma-Glutamylcysteine Synthetase (GLUCYS), EC 6.3.2.2
   ATP + L-cysteine + L-glutamate -> ADP + gamma-L-Glutamyl-L-cysteine + H+ + phosphate  (cytosol)
   Genes: BN2503_RS12925
   Rhea 13288; KEGG R00894; MetaNetX MNXR100074

5. Glutathione Synthetase (GTHS), EC 6.3.2.3
   ATP + gamma-L-Glutamyl-L-cysteine + Glycine -> ADP + Reduced glutathione + H+ + phosphate  (cytosol)
   Genes: BN2503_RS03610
   Rhea 13560; KEGG R00497; MetaNetX MNXR100450

6. Glutathione Peroxidase (GTHP), EC 1.11.1.9
   2 Reduced glutathione + Hydrogen peroxide -> Oxidized glutathione + 2 H2O  (cytosol)
   Genes: BN2503_RS07960
   MetaNetX MNXR2828

7. Gamma-glutamyltransferase (GGTA), EC 2.3.2.2
   L-cysteinylglycine + L-glutamate -> Reduced glutathione + H2O  (cytosol)
   Genes: BN2503_RS13280
   MetaNetX MNXR31648

Genes: BN2503_RS13280, BN2503_RS05670, BN2503_RS02525, BN2503_RS10200, BN2503_RS12925, BN2503_RS07960, BN2503_RS03610